Organism: Succiniclasticum ruminis DSM 9236. Proteins placed by automatic annotation (unreviewed entries).

Sub-pathway: S-adenosyl-L-methionine from L-methionine
Step 1 of 1: methionine adenosyltransferase (EC 2.5.1.6). Genes: metK (SAMN05216245_11241, A0A1I2CDI2)
  L-methionine + ATP + H2O = S-adenosyl-L-methionine + phosphate + diphosphate [RHEA:21080]

Pathway: S-adenosyl-L-methionine biosynthesis (amino-acid biosynthesis) in Succiniclasticum ruminis DSM 9236.
